Target: Fam124a
Organism: Rattus norvegicus (translated from human by orthology)
Identifier: A0A0G2JV50

Regulation collected from pathway and interaction resources:
1. E2f4 regulates transcription of Fam124a [HTRIdb; PMID 17531812]